Pathway: Glycolysis / Gluconeogenesis - Malacoplasma penetrans
KEGG pathway mpe00010
Organism: Malacoplasma penetrans (Prokaryotes > Bacteria > Mycoplasmatota > Malacoplasma)
The steps and any description are KEGG's general ones. This genome's genes are matched to them by orthology.
Class: Metabolism > Carbohydrate metabolism

Glycolysis is the process of converting glucose into pyruvate and generating small amounts of ATP (energy) and NADH (reducing power). It is a central pathway that produces important precursor metabolites: six-carbon compounds of glucose-6P and fructose-6P and three-carbon compounds of glycerone-P, glyceraldehyde-3P, glycerate-3P, phosphoenolpyruvate, and pyruvate. Acetyl-CoA, another important precursor metabolite, is produced by oxidative decarboxylation of pyruvate. When the enzyme genes of this pathway are examined in completely sequenced genomes, the reaction steps of three-carbon compounds from glycerone-P to pyruvate form a conserved core module, which is found in almost all organisms and which sometimes contains operon structures in bacterial genomes. Gluconeogenesis is a synthesis pathway of glucose from noncarbohydrate precursors. It is essentially a reversal of glycolysis with minor variations of alternative paths.

## Glycolysis, core module involving three-carbon compounds (module M00002, complete in this genome)
1. Glycerone phosphate <=> D-Glyceraldehyde 3-phosphate. D-Glyceraldehyde 3-phosphate <=> Glycerone phosphate (R01015, EC 5.3.1.1). Catalysed by triosephosphate isomerase (TIM): MYPE3730, MYPE210.
2. D-Glyceraldehyde 3-phosphate <=> 3-Phospho-D-glyceroyl phosphate. D-Glyceraldehyde 3-phosphate + Orthophosphate + NAD+ <=> 3-Phospho-D-glyceroyl phosphate + NADH + H+ (R01061, EC 1.2.1.12). Catalysed by glyceraldehyde 3-phosphate dehydrogenase (phosphorylating): MYPE8170.
3. 3-Phospho-D-glyceroyl phosphate <=> 3-Phospho-D-glycerate. ATP + 3-Phospho-D-glycerate <=> ADP + 3-Phospho-D-glyceroyl phosphate (R01512, EC 2.7.2.3). Catalysed by phosphoglycerate kinase: MYPE8160.
4. 3-Phospho-D-glycerate <=> 2-Phospho-D-glycerate. 2-Phospho-D-glycerate <=> 3-Phospho-D-glycerate (R01518, EC 5.4.2.12). Catalysed by 2,3-bisphosphoglycerate-independent phosphoglycerate mutase: MYPE3740, MYPE200.
5. 2-Phospho-D-glycerate <=> Phosphoenolpyruvate. 2-Phospho-D-glycerate <=> Phosphoenolpyruvate + H2O (R00658, EC 4.2.1.11). Catalysed by enolase 1/2/3: MYPE3750.
6. Phosphoenolpyruvate => Pyruvate. ATP + Pyruvate <=> ADP + Phosphoenolpyruvate (R00200, EC 2.7.1.40). Catalysed by pyruvate kinase: MYPE780.

## Pyruvate oxidation, pyruvate => acetyl-CoA (module M00307, complete in this genome)
1. Pyruvate + Thiamin diphosphate => 2-(alpha-Hydroxyethyl)thiamine diphosphate. Pyruvate + Thiamin diphosphate <=> 2-(alpha-Hydroxyethyl)thiamine diphosphate + CO2 (R00014, EC 1.2.4.1). Catalysed by pyruvate dehydrogenase E1 component subunit alpha: MYPE5080; pyruvate dehydrogenase E1 component subunit beta: MYPE5090.
2. 2-(alpha-Hydroxyethyl)thiamine diphosphate + Enzyme N6-(lipoyl)lysine <=> [Dihydrolipoyllysine-residue acetyltransferase] S-acetyldihydrolipoyllysine + Thiamin diphosphate (R03270, EC 1.2.4.1). Catalysed by pyruvate dehydrogenase E1 component subunit alpha: MYPE5080; pyruvate dehydrogenase E1 component subunit beta: MYPE5090.
3. [Dihydrolipoyllysine-residue acetyltransferase] S-acetyldihydrolipoyllysine <=> Acetyl-CoA + Enzyme N6-(dihydrolipoyl)lysine. Acetyl-CoA + Enzyme N6-(dihydrolipoyl)lysine <=> CoA + [Dihydrolipoyllysine-residue acetyltransferase] S-acetyldihydrolipoyllysine (R02569, EC 2.3.1.12). Catalysed by pyruvate dehydrogenase E2 component (dihydrolipoyllysine-residue acetyltransferase): MYPE5100.
  Alternative to steps 1-3: Pyruvate => Acetyl-CoA. Pyruvate + CoA + NAD+ <=> Acetyl-CoA + CO2 + NADH + H+ (R00209, EC 1.2.1.104). Catalysed by pyruvate dehydrogenase E1 component subunit alpha: MYPE5080; pyruvate dehydrogenase E1 component subunit beta: MYPE5090; dihydrolipoyl dehydrogenase: MYPE5110; pyruvate dehydrogenase E2 component (dihydrolipoyllysine-residue acetyltransferase): MYPE5100.
4. Enzyme N6-(dihydrolipoyl)lysine <=> Enzyme N6-(lipoyl)lysine. Enzyme N6-(dihydrolipoyl)lysine + NAD+ <=> Enzyme N6-(lipoyl)lysine + NADH + H+ (R07618, EC 1.8.1.4). Catalysed by dihydrolipoyl dehydrogenase: MYPE5110.

## Glycolysis (Embden-Meyerhof pathway), glucose => pyruvate (module M00001, partly present)
1. alpha-D-Glucose => alpha-D-Glucose 6-phosphate. Reaction R01786 or R02189 or R09085. No gene is listed for this step.
2. alpha-D-Glucose 6-phosphate <=> D-Fructose 6-phosphate (R13199, EC 5.3.1.9). Catalysed by glucose-6-phosphate isomerase: MYPE4690.
3. D-Fructose 6-phosphate => D-Fructose 1,6-bisphosphate. ATP + D-Fructose 6-phosphate <=> ADP + D-Fructose 1,6-bisphosphate (R00756, EC 2.7.1.11). Catalysed by 6-phosphofructokinase 1: MYPE5920.
4. D-Fructose 1,6-bisphosphate <=> Glycerone phosphate + D-Glyceraldehyde 3-phosphate (R01068, EC 4.1.2.13). Catalysed by fructose-bisphosphate aldolase, class II: MYPE10340.
5. Glycerone phosphate <=> D-Glyceraldehyde 3-phosphate. Reaction R01015 (MYPE3730, MYPE210), as in step 1 of module M00002.
6. D-Glyceraldehyde 3-phosphate <=> 3-Phospho-D-glyceroyl phosphate. Reaction R01061 (MYPE8170), as in step 2 of module M00002.
7. 3-Phospho-D-glyceroyl phosphate <=> 3-Phospho-D-glycerate. Reaction R01512 (MYPE8160), as in step 3 of module M00002.
8. 3-Phospho-D-glycerate <=> 2-Phospho-D-glycerate. Reaction R01518 (MYPE3740, MYPE200), as in step 4 of module M00002.
9. 2-Phospho-D-glycerate <=> Phosphoenolpyruvate. Reaction R00658 (MYPE3750), as in step 5 of module M00002.
10. Phosphoenolpyruvate => Pyruvate. Reaction R00200 (MYPE780), as in step 6 of module M00002.

## Further reactions
  alpha-D-Glucose 6-phosphate <=> beta-D-Glucose 6-phosphate (R02739, EC 5.3.1.9). Catalysed by glucose-6-phosphate isomerase: MYPE4690.
  alpha-D-Glucose 6-phosphate <=> beta-D-Fructose 6-phosphate (R02740, EC 5.3.1.9). Catalysed by glucose-6-phosphate isomerase: MYPE4690.
  D-Glyceraldehyde 3-phosphate => 3-Phospho-D-glycerate. D-Glyceraldehyde 3-phosphate + NADP+ + H2O <=> 3-Phospho-D-glycerate + NADPH + H+ (R01058, EC 1.2.1.9). Catalysed by glyceraldehyde-3-phosphate dehydrogenase (NADP+): MYPE4710.
  Acetaldehyde <=> Acetate. Acetaldehyde + NAD+ + H2O <=> Acetate + NADH + H+ (R00710, EC 1.2.1.3). Catalysed by aldehyde dehydrogenase (NAD+): MYPE3920, MYPE4110.
  (S)-Lactate <=> Pyruvate. (S)-Lactate + NAD+ <=> Pyruvate + NADH + H+ (R00703, EC 1.1.1.27). Catalysed by L-lactate dehydrogenase: MYPE9640.
  Ethanol <=> Acetaldehyde. Ethanol + NADP+ <=> Acetaldehyde + NADPH + H+ (R00746, EC 1.1.1.2). Catalysed by alcohol dehydrogenase (NADP+): MYPE5230.
  D-Glucose => alpha-D-Glucose 6-phosphate. Protein N(pi)-phospho-L-histidine + D-Glucose <=> Protein histidine + alpha-D-Glucose 6-phosphate (R02738, EC 2.7.1.199). Catalysed by glucose PTS system EIICB or EIICBA component: MYPE1730; glucose PTS system EIICBA or EIICB component: MYPE1340.
  Salicin 6-phosphate => beta-D-Glucose 6-phosphate. Salicin 6-phosphate + H2O <=> Salicyl alcohol + beta-D-Glucose 6-phosphate (R05134, EC 3.2.1.86). Catalysed by 6-phospho-beta-glucosidase: MYPE4560, MYPE4550.
  Arbutin 6-phosphate => beta-D-Glucose 6-phosphate. Arbutin 6-phosphate + H2O <=> Hydroquinone + beta-D-Glucose 6-phosphate (R05133, EC 3.2.1.86). Catalysed by 6-phospho-beta-glucosidase: MYPE4560, MYPE4550.

## Compounds on the reference map, across all species
Pyruvate; Acetyl-CoA; D-Glucose; Acetate; Oxaloacetate; Thiamin diphosphate; Phosphoenolpyruvate; Acetaldehyde; D-Fructose 6-phosphate; D-Glucose 1-phosphate; Glycerone phosphate; D-Glyceraldehyde 3-phosphate; (S)-Lactate; 3-Phospho-D-glycerate; beta-D-Glucose; 3-Phospho-D-glyceroyl phosphate; alpha-D-Glucose; D-Fructose 1,6-bisphosphate; Ethanol; 2-Phospho-D-glycerate; alpha-D-Glucose 6-phosphate; 2,3-Bisphospho-D-glycerate; beta-D-Glucose 6-phosphate; Salicin; 2-(alpha-Hydroxyethyl)thiamine diphosphate; Arbutin; Arbutin 6-phosphate; Salicin 6-phosphate; Enzyme N6-(lipoyl)lysine; Enzyme N6-(dihydrolipoyl)lysine; [Dihydrolipoyllysine-residue acetyltransferase] S-acetyldihydrolipoyllysine

## Modules complete in this genome
  Glycolysis, core module involving three-carbon compounds (M00002)
  Pyruvate oxidation, pyruvate => acetyl-CoA (M00307)

## Related pathways
  Citrate cycle (TCA cycle); Pentose phosphate pathway; Starch and sucrose metabolism; Pyruvate metabolism; Propanoate metabolism; Carbon fixation by Calvin cycle
